Pyridoxal 5'-phosphate salvage in Hypsizygus marmoreus

Class: Cofactor metabolism. Proteins placed by automatic annotation (unreviewed entries).

Sub-pathway: pyridoxal 5'-phosphate from pyridoxine 5'-phosphate
Step 1 of 1: pyridoxal 5'-phosphate synthase (EC 1.4.3.5). Genes: pdxH (Hypma_000678, A0A369J9C6)
  pyridoxine 5'-phosphate + O2 = pyridoxal 5'-phosphate + H2O2 [RHEA:15149]
  pyridoxamine 5'-phosphate + O2 + H2O = pyridoxal 5'-phosphate + H2O2 + NH4(+) [RHEA:15817]
